Glycosaminoglycan degradation - Podospora pseudocomata
KEGG pathway ppsd00531
Organism: Podospora pseudocomata (Eukaryotes > Fungi > Ascomycetes > Sordariomycetes)
The steps and any description are KEGG's general ones. This genome's genes are matched to them by orthology.
Class: Metabolism > Glycan biosynthesis and metabolism

Reactions:
* (Gal)1 (GlcNAc)2 (S)1 => (Gal)1 (GlcNAc)1 (S)1. G13074 + H2O <=> G01391 + N-Acetyl-D-glucosamine (R07809, EC 3.2.1.52). Catalysed by hexosaminidase: NAG1_1 (87905281).
* (Gal)1 (GlcNAc)2 (S)2 => (Gal)1 (GlcNAc)1 (S)1. G13073 + H2O <=> G01391 + N-Acetyl-D-glucosamine 6-sulfate (R07810, EC 3.2.1.52). Catalysed by hexosaminidase: NAG1_1.
* (GlcA)1 (GlcNAc)2 <=> (GlcA)1 (GlcNAc)1. G00711 + H2O <=> G10008 + N-Acetyl-D-glucosamine (R10831, EC 3.2.1.52). Catalysed by beta-N-acetylhexosaminidase: QC762_408720 (87910235).
